L-isoleucine biosynthesis in Periconia macrospinosa

Class: Amino-acid biosynthesis. Proteins placed by automatic annotation (unreviewed entries).

Sub-pathway: 2-oxobutanoate from L-threonine
Step 1 of 1: threonine ammonia-lyase (EC 4.3.1.19). Genes: DM02DRAFT_616178 (A0A2V1DJY6)
  L-threonine = 2-oxobutanoate + NH4(+) [RHEA:22108]

Sub-pathway: L-isoleucine from 2-oxobutanoate
Step 1 of 4: acetolactate synthase (EC 2.2.1.6). Genes: DM02DRAFT_610059 (A0A2V1EA42)
  2 pyruvate + H(+) = (2S)-2-acetolactate + CO2 [RHEA:25249]
Step 2 of 4: ketol-acid reductoisomerase (NADP(+)) (EC 1.1.1.86); ketol-acid reductoisomerase [NAD(P)(+)] (EC 1.1.1.383). Genes: DM02DRAFT_704426 (A0A2V1D231)
  (2R)-2,3-dihydroxy-3-methylbutanoate + NADP(+) = (2S)-2-acetolactate + NADPH + H(+) [RHEA:22068]
  (2R,3R)-2,3-dihydroxy-3-methylpentanoate + NADP(+) = (S)-2-ethyl-2-hydroxy-3-oxobutanoate + NADPH + H(+) [RHEA:13493]
Step 3 of 4: dihydroxy-acid dehydratase (EC 4.2.1.9). Genes: DM02DRAFT_675542 (A0A2V1DDR9)
  (2R)-2,3-dihydroxy-3-methylbutanoate = 3-methyl-2-oxobutanoate + H2O [RHEA:24809]
  (2R,3R)-2,3-dihydroxy-3-methylpentanoate = (S)-3-methyl-2-oxopentanoate + H2O [RHEA:27694]

Not placed at a step:
Other members. Genes: DM02DRAFT_608556 (A0A2V1ECV1)
